L-leucine biosynthesis in Lishizhenia tianjinensis

Class: Amino-acid biosynthesis. Proteins placed by automatic annotation (unreviewed entries).

Sub-pathway: L-leucine from 3-methyl-2-oxobutanoate
Step 4 of 4: branched-chain-amino-acid transaminase (EC 2.6.1.42). Genes: SAMN05216474_2035 (A0A1I7AFD7)
  L-isoleucine + 2-oxoglutarate = (S)-3-methyl-2-oxopentanoate + L-glutamate [RHEA:24801]
  L-valine + 2-oxoglutarate = 3-methyl-2-oxobutanoate + L-glutamate [RHEA:24813]
  L-leucine + 2-oxoglutarate = 4-methyl-2-oxopentanoate + L-glutamate [RHEA:18321]
